Organism: Microbacterium paludicola. Proteins placed by automatic annotation (unreviewed entries).

Member: beta-ketoacyl-[acyl-carrier-protein] synthase III (EC 2.3.1.180). Genes: fabH (E4U02_03365, A0A4Y9FY54)
  malonyl-[ACP] + acetyl-CoA + H(+) = 3-oxobutanoyl-[ACP] + CO2 + CoA [RHEA:12080]
Other members. Genes: acpP (E4U02_03370, A0A4Y9FXD8)

Pathway: fatty acid biosynthesis (lipid metabolism) in Microbacterium paludicola.
